Gpr137b
Organism: Rattus norvegicus (translated from human by orthology)
Evidence: text mining, prediction, high-throughput screens or automatic expansion of pathway diagrams; not curated as such by hand
Identifier: A0A0G2K234

Text-mined or predicted regulation:
Transcription factors without a cited paper, each regulates transcription of Gpr137b: A0A8I5ZMQ8, A6IHU9, Egr1, Fos, Foxa1, Hnf4a, Runx1, Tfap2c [PAZAR, DoRothEA confidence D]; Mitf [PAZAR, ReMap, DoRothEA confidence B]; Zeb1 [ReMap, DoRothEA confidence D]